Virion - Hepatitis viruses - Ochotona curzoniae (black-lipped pika)
KEGG pathway ocz03272
Organism: Ochotona curzoniae (black-lipped pika) (Eukaryotes > Animals > Mammals > Lagomorpha)
Genes are placed on KEGG's reference pathway by orthology. The organism may not use every step.
Class: Genetic Information Processing > Information processing in viruses

Genes
  DPP4 (121150626): (RefSeq) dipeptidyl peptidase 4 isoform X1 [K01278; EC 3.4.14.5]
  EGFR (121145630): epidermal growth factor receptor isoform X1 [K04361; EC 2.7.10.1]
  CLDN12 (121145723): (RefSeq) claudin-12 [K06087]
  CLDN18 (121145900): (RefSeq) claudin-18 isoform X1 [K06087]
  CLDN20 (121146213): (RefSeq) claudin-20 [K06087]
  CLDN24 (121146642): (RefSeq) putative claudin-24 [K06087]
  121146706: claudin-22-like [K06087]
  CLDN23 (121146867): (RefSeq) claudin-23 [K06087]
  CLDN4 (121151932): (RefSeq) claudin-4 [K06087]
  CLDN3 (121151933): (RefSeq) claudin-3 [K06087]
  CLDN15 (121151952): (RefSeq) claudin-15 [K06087]
  121152055: claudin-6 [K06087]
  121152056: claudin-9 [K06087]
  CLDN19 (121152394): (RefSeq) claudin-19 isoform X1 [K06087]
  CLDN25 (121153980): (RefSeq) putative claudin-25 [K06087]
  CLDN17 (121156648): (RefSeq) claudin-17 [K06087]
  CLDN8 (121156887): (RefSeq) claudin-8 [K06087]
  CLDN14 (121156916): (RefSeq) claudin-14 [K06087]
  CLDN10 (121163614): (RefSeq) claudin-10 isoform X1 [K06087]
  121167897: claudin-9 [K06087]
  121167920: claudin-6 [K06087]
  121167983: claudin-3 [K06087]
  CLDN2 (121169370): (RefSeq) claudin-2 [K06087]
  CLDN7 (121170510): (RefSeq) claudin-7 [K06087]
  CLDN11 (121171303): (RefSeq) claudin-11 [K06087]
  CLDN1 (121171311): (RefSeq) claudin-1 [K06087]
  CLDN16 (121171347): (RefSeq) LOW QUALITY PROTEIN: claudin-16 [K06087]
  CLDN5 (121172049): (RefSeq) claudin-5 [K06087]
  OCLN (121155640): occludin [K06088]
  HSPG2 (121161331): (RefSeq) basement membrane-specific heparan sulfate proteoglycan core protein [K06255]
  CD9 (121155442): (RefSeq) CD9 antigen [K06460]
  CD63 (121163165): (RefSeq) CD63 antigen [K06497]
  CD81 (121150235): (RefSeq) CD81 antigen [K06508]
  LAMP1 (121163565): (RefSeq) lysosome-associated membrane glycoprotein 1 [K06528]
  LAMP2 (121169416): (RefSeq) lysosome-associated membrane glycoprotein 2 isoform X1 [K06528]
  EPCAM (121165311): (RefSeq) epithelial cell adhesion molecule [K06737]
  TSG101 (121161839): (RefSeq) tumor susceptibility gene 101 protein isoform X1 [K12183]
  CHMP4A (121148557): (RefSeq) charged multivesicular body protein 4a [K12194]
  CHMP4B (121157399): (RefSeq) charged multivesicular body protein 4b isoform X1 [K12194]
  VPS4A (121157963): (RefSeq) vacuolar protein sorting-associated protein 4A [K12196]
  VPS4B (121159717): (RefSeq) vacuolar protein sorting-associated protein 4B [K12196]
  CHMP1A (121157827): (RefSeq) charged multivesicular body protein 1a [K12197]
  121165871: charged multivesicular body protein 1b [K12197]
  121167805: charged multivesicular body protein 1b [K12197]
  121169137: charged multivesicular body protein 1b-2-like [K12197]
  PDCD6IP (121145584): programmed cell death 6-interacting protein isoform X1 [K12200]
  LDLR (121160481): (RefSeq) low-density lipoprotein receptor [K12473]
  SCARB1 (121160935): (RefSeq) scavenger receptor class B member 1 isoform X1 [K13885]
  SLC10A1 (121153005): solute carrier family 10 (sodium/bile acid cotransporter), member 1 [K14341]
  CHMP7 (121150388): (RefSeq) charged multivesicular body protein 7 isoform X1 [K15053]
  121166950: charged multivesicular body protein 7 isoform X1 [K15053]
  IST1 (121157943): vacuolar protein sorting-associated protein IST1 [K19476]
  TGOLN2 (121165135): (RefSeq) trans-Golgi network integral membrane protein 2 [K27870]
